# Sulfur metabolism - Paenibacillus marchantiae
KEGG pathway pmah00920
Organism: Paenibacillus marchantiae (Prokaryotes > Bacteria > Bacilli > Paenibacillus)
Derived from the reference map by orthology, which does not show that the pathway is active here.
Class: Metabolism > Energy metabolism

Assimilatory sulfate reduction, sulfate => H2S (module M00176, complete in this genome):
1) Sulfate <=> Adenylyl sulfate. ATP + Sulfate <=> Diphosphate + Adenylyl sulfate (R00529, EC 2.7.7.4). Catalysed by sulfate adenylyltransferase: sat (PTQ21_01530).
2) Adenylyl sulfate => 3'-Phosphoadenylyl sulfate. ATP + Adenylyl sulfate <=> ADP + 3'-Phosphoadenylyl sulfate (R00509, EC 2.7.1.25). Catalysed by adenylylsulfate kinase: cysC (PTQ21_14620).
3) 3'-Phosphoadenylyl sulfate => Sulfite. Thioredoxin + 3'-Phosphoadenylyl sulfate <=> Thioredoxin disulfide + Sulfite + Adenosine 3',5'-bisphosphate (R02021, EC 1.8.4.8). Catalysed by phosphoadenosine phosphosulfate reductase: PTQ21_01535.
4) Sulfite <=> Hydrogen sulfide. Hydrogen sulfide + 3 NADP+ + 3 H2O <=> Sulfite + 3 NADPH + 3 H+ (R00858, EC 1.8.1.2). Catalysed by sulfite reductase (NADPH) flavoprotein alpha-component: PTQ21_18565; sulfite reductase (NADPH) hemoprotein beta-component: cysI (PTQ21_18570).

Cysteine biosynthesis, serine => cysteine (module M00021, complete in this genome):
1) L-Serine => O-Acetyl-L-serine. L-Serine + Acetyl-CoA <=> O-Acetyl-L-serine + CoA (R00586, EC 2.3.1.30). Catalysed by serine O-acetyltransferase: cysE (PTQ21_01810).
2) O-Acetyl-L-serine + Hydrogen sulfide => L-Cysteine. O-Acetyl-L-serine + Hydrogen sulfide <=> L-Cysteine + Acetate (R00897, EC 2.5.1.47). Catalysed by cysteine synthase: cysK (PTQ21_17425), cysK (PTQ21_26355), cysK (PTQ21_05510).

Further reactions:
* Thiosulfate => Tetrathionate. 2 Thiosulfate + Decylubiquinone <=> Tetrathionate + Decylubiquinol (R07177, EC 1.8.5.2). Catalysed by thiosulfate dehydrogenase (quinone) large subunit: PTQ21_08995.
* 3'-Phosphoadenylyl sulfate => Adenylyl sulfate. 3'-Phosphoadenylyl sulfate + H2O <=> Adenylyl sulfate + Orthophosphate (R00508, EC 3.1.3.7). Catalysed by bifunctional oligoribonuclease and PAP phosphatase NrnA: PTQ21_16725.
* O-Succinyl-L-homoserine + Hydrogen sulfide => Succinate + L-Homocysteine. O-Succinyl-L-homoserine + Hydrogen sulfide <=> L-Homocysteine + Succinate (R01288, EC 2.5.1.48). Catalysed by cystathionine gamma-synthase: PTQ21_14325.
* Thiosulfate => Sulfite. Thiosulfate + Cyanide ion <=> Sulfite + Thiocyanate (R01931, EC 2.8.1.1). Catalysed by thiosulfate/3-mercaptopyruvate sulfurtransferase: PTQ21_28405.
* L-Homoserine => O-Succinyl-L-homoserine. Succinyl-CoA + L-Homoserine <=> CoA + O-Succinyl-L-homoserine (R01777, EC 2.3.1.46). Catalysed by homoserine O-acetyltransferase/O-succinyltransferase: PTQ21_21960, PTQ21_22795; homoserine O-succinyltransferase/O-acetyltransferase: metA (PTQ21_14320).
* Alkanesulfonate => Sulfite. Alkanesulfonate + Reduced FMN + Oxygen <=> Aldehyde + FMN + Sulfite + H2O (R07210, EC 1.14.14.5). Catalysed by FMN reductase: ssuE (PTQ21_30930); alkanesulfonate monooxygenase: PTQ21_26420, ssuD (PTQ21_28305).
* Methanesulfonic acid => Sulfite. Methanesulfonic acid + Reduced FMN + Oxygen <=> FMN + Sulfite + H2O + Formaldehyde (R10206, EC 1.14.14.34, 1.14.14.5). Catalysed by FMN reductase: ssuE; alkanesulfonate monooxygenase: PTQ21_26420, ssuD.

Other genes on the map:
* PTQ21_12510: sulfate ABC transporter substrate-binding protein [K23163]
* PTQ21_07765: sulfate ABC transporter substrate-binding protein [K23163]
* cysT (PTQ21_12495): sulfate ABC transporter permease subunit CysT [K02046]
* cysT (PTQ21_07770): sulfate ABC transporter permease subunit CysT [K02046]
* PTQ21_12500: sulfate ABC transporter permease subunit [K02047]
* cysW (PTQ21_07775): sulfate ABC transporter permease subunit CysW [K02047]
* PTQ21_12505: ABC transporter ATP-binding protein [K02045; EC 7.3.2.3]
* PTQ21_20185: aliphatic sulfonate ABC transporter substrate-binding protein [K15553]
* PTQ21_08830: ABC transporter substrate-binding protein [K15553]
* PTQ21_09640: ABC transporter substrate-binding protein [K15553]
* PTQ21_20190: ABC transporter permease [K15554]
* PTQ21_20195: ABC transporter permease [K15554]
* PTQ21_08810: ABC transporter permease [K15554]
* PTQ21_08815: ABC transporter permease [K15554]
* PTQ21_09635: ABC transporter permease subunit [K15554]
* PTQ21_20180: ABC transporter ATP-binding protein [K15555; EC 7.6.2.14]
* PTQ21_08805: ABC transporter ATP-binding protein [K15555; EC 7.6.2.14]
* PTQ21_09630: ATP-binding cassette domain-containing protein [K15555; EC 7.6.2.14]

Modules complete in this genome:
* Cysteine biosynthesis, serine => cysteine (M00021)
* Assimilatory sulfate reduction, sulfate => H2S (M00176)
